Pyrimidine salvage in Advenella kashmirensis WT001

Genome GCF_000219915.2 (Betaproteobacteria); 3 of 11 orthologous groups present.

- Upp, Uracil phosphoribosyltransferase (COG0035; EC 2.4.2.9): TKWG_RS05810 (WP_014749949.1, 211 aa)
- PyrR, Uracil phosphoribosyltransferase (COG2065; EC 2.4.2.9): TKWG_RS05000 (WP_014749788.1, 174 aa)
- NrdB, Ribonucleotide reductase beta subunit (COG0208; EC 1.17.4.1): TKWG_RS20825 (WP_014752754.1, 377 aa)
Not found in this genome: Cdd (COG0295), SsnA (COG0402), Udk (COG0572), DeoA (COG0213), NrdA (COG0209), Tdk (COG1435), Udp (COG2820), URH1 (COG1957)
